# Protein biosynthesis > ribosome biogenesis > large ribosomal subunit (LSU) > LSU proteome > component RPL37

Organism: Cucumis sativus L.
Source: MapMan bin assignment (PLAZA 5.0)

Genes assigned to this bin (1):
- CsaV3_7G033310

Identifier: 17.1.2.1.39
Parent bin: Protein biosynthesis > ribosome biogenesis > large ribosomal subunit (LSU) > LSU proteome
